Pyridoxal 5'-phosphate salvage in Ferrimonas marina

Class: Cofactor metabolism. Proteins placed by automatic annotation (unreviewed entries).

Sub-pathway: pyridoxal 5'-phosphate from pyridoxine 5'-phosphate
Step 1 of 1: pyridoxal 5'-phosphate synthase (EC 1.4.3.5). Genes: pdxH (SAMN02745129_4618, A0A1M5Z451)
  pyridoxine 5'-phosphate + O2 = pyridoxal 5'-phosphate + H2O2 [RHEA:15149]
  pyridoxamine 5'-phosphate + O2 + H2O = pyridoxal 5'-phosphate + H2O2 + NH4(+) [RHEA:15817]
